Phosphatidylethanolamine biosynthesis in Streptomyces stelliscabiei

Class: Phospholipid metabolism. Proteins placed by automatic annotation (unreviewed entries).

Sub-pathway: phosphatidylethanolamine from CDP-diacylglycerol
Step 2 of 2: phosphatidylserine decarboxylase (EC 4.1.1.65). Genes: psd (H4687_007385, A0A8I0P7K5)
  a 1,2-diacyl-sn-glycero-3-phospho-L-serine + H(+) = a 1,2-diacyl-sn-glycero-3-phosphoethanolamine + CO2 [RHEA:20828]
